A KEGG organism pathway
Organism: Archangium gephyra (Prokaryotes > Bacteria > Myxococcota > Archangium)
The steps and any description are KEGG's general ones. This genome's genes are matched to them by orthology.

## Reactions
  Isopenicillin N <=> Penicillin N (R04147, EC 5.1.1.17). Catalysed by isopenicillin-N epimerase: AA314_08250.
  Cephalosporin C => (7R)-7-(5-Carboxy-5-oxopentanoyl)aminocephalosporinate. Cephalosporin C + H2O + Oxygen <=> (7R)-7-(5-Carboxy-5-oxopentanoyl)aminocephalosporinate + Ammonia + Hydrogen peroxide (R07400, EC 1.4.3.3). Catalysed by D-amino-acid oxidase: AA314_08395.

## Other genes on the map
  AA314_07961: Peptidase C45, acyl-coenzyme A:6-aminopenicillanic acid acyl-transferase [K19200]

The pathway described above: Penicillin and cephalosporin biosynthesis - Archangium gephyra
KEGG pathway age00311
Class: Metabolism > Biosynthesis of other secondary metabolites
